EMBL GEMs Steroidobacter denitrificans DSM 18526: PHAs Metabolism
Organism: Steroidobacter denitrificans DSM 18526
24 reactions and 2 genes.
The model file names no subsystems; reactions are grouped by the subsystem or pathway that their identifiers have in BiGG, VMH, KEGG or MetaCyc, so a group may be only a fragment of its pathway.

reaction | equation | compartment | EC | gene rule | PMID
3HAACOAT100: 3 Hydroxyacyl ACPCoA Transacylase | (R)-3-Hydroxydecanoyl-[acyl-carrier protein] + CoA ⇌ Acyl carrier protein + (R)-Hydroxydecanoyl-CoA | cytosol | - | - | -
3HAACOAT120: 3 Hydroxyacyl ACPCoA Transacylase | (R)-3-Hydroxydodecanoyl-[acyl-carrier protein] + CoA ⇌ Acyl carrier protein + (R)-3-Hydroxydodecanoyl-CoA | cytosol | - | - | -
3HAACOAT140: 3 Hydroxyacyl ACPCoA Transacylase | (R)-3-Hydroxytetradecanoyl-[acyl-carrier protein] + CoA ⇌ Acyl carrier protein + (R)-3-hydroxytetradecanoyl-coa | cytosol | - | - | -
3HAACOAT60: 3 Hydroxyacyl ACPCoA Transacylase | (R)-3-Hydroxyhexanoyl-[acyl-carrier protein] + CoA ⇌ Acyl carrier protein + (R)-Hydroxyhexanoyl-CoA | cytosol | - | - | -
3HAACOAT80: 3 Hydroxyacyl ACPCoA Transacylase | (R)-3-Hydroxyoctanoyl-[acyl-carrier protein] + CoA ⇌ Acyl carrier protein + (R)-Hydroxyoctanoyl-CoA | cytosol | - | - | -
PHAPC80 | (R)-Hydroxyoctanoyl-CoA + Medium-chain length Polyhydroxyalkanoate growing. → CoA + C8:0-Medium-chain length Polyhydroxyalkanoate. | cytosol | - | WP_066921863.1 | -
DPHAPC80 | CoA + C8:0-Medium-chain length Polyhydroxyalkanoate. → (R)-Hydroxyoctanoyl-CoA + Medium-chain length Polyhydroxyalkanoate growing. | cytosol | - | - | -
RHACOAR80: 3R  3 Hydroxyacyl CoANADP oxidoreductase | 3-Oxooctanoyl-CoA + H+ + NADPH ⇌ NADP+ + (R)-Hydroxyoctanoyl-CoA | cytosol | 1.1.1.36 | WP_066920120.1 | -
PHAPC100 | (R)-Hydroxydecanoyl-CoA + Medium-chain length Polyhydroxyalkanoate growing. → CoA + C10:0-Medium-chain length Polyhydroxyalkanoate. | cytosol | - | WP_066921863.1 | -
DPHAPC100 | CoA + C10:0-Medium-chain length Polyhydroxyalkanoate. → (R)-Hydroxydecanoyl-CoA + Medium-chain length Polyhydroxyalkanoate growing. | cytosol | - | - | -
RHACOAR100: 3R  3 Hydroxyacyl CoANADP oxidoreductase | 3-Oxodecanoyl-CoA + H+ + NADPH ⇌ NADP+ + (R)-Hydroxydecanoyl-CoA | cytosol | 1.1.1.36 | WP_066920120.1 | -
PHAPC120 | (R)-3-Hydroxydodecanoyl-CoA + Medium-chain length Polyhydroxyalkanoate growing. → CoA + C12:0-Medium-chain length Polyhydroxyalkanoate. | cytosol | - | WP_066921863.1 | -
DPHAPC120 | CoA + C12:0-Medium-chain length Polyhydroxyalkanoate. → (R)-3-Hydroxydodecanoyl-CoA + Medium-chain length Polyhydroxyalkanoate growing. | cytosol | - | - | -
RHACOAR120: R  Hydroxyacyl CoANADP oxidoreductase | 3-Oxododecanoyl-CoA + H+ + NADPH ⇌ NADP+ + (R)-3-Hydroxydodecanoyl-CoA | cytosol | - | WP_066920120.1 | -
PHAPC121 | (R)-Hydroxydodecanoyl-5-en-CoA + Medium-chain length Polyhydroxyalkanoate growing. → CoA + C12:1-Medium-chain length Polyhydroxyalkanoate. | cytosol | - | WP_066921863.1 | -
DPHAPC121 | CoA + C12:1-Medium-chain length Polyhydroxyalkanoate. → (R)-Hydroxydodecanoyl-5-en-CoA + Medium-chain length Polyhydroxyalkanoate growing. | cytosol | - | - | -
PHAPC140 | (R)-3-hydroxytetradecanoyl-coa + Medium-chain length Polyhydroxyalkanoate growing. → CoA + C14:0-Medium-chain length Polyhydroxyalkanoate. | cytosol | - | WP_066921863.1 | -
DPHAPC140 | CoA + C14:0-Medium-chain length Polyhydroxyalkanoate. → (R)-3-hydroxytetradecanoyl-coa + Medium-chain length Polyhydroxyalkanoate growing. | cytosol | - | - | -
RHACOAR140: 3R  3 Hydroxyacyl CoANADP oxidoreductase | 3-Oxotetradecanoyl-CoA + H+ + NADPH ⇌ NADP+ + (R)-3-hydroxytetradecanoyl-coa | cytosol | 1.1.1.36 | WP_066920120.1 | -
PHAPC141 | (R)-3-hydroxy-cis-myristol-7-eoyl-CoA + Medium-chain length Polyhydroxyalkanoate growing. → CoA + C14:1-Medium-chain length Polyhydroxyalkanoate. | cytosol | - | WP_066921863.1 | -
DPHAPC141 | CoA + C14:1-Medium-chain length Polyhydroxyalkanoate. → (R)-3-hydroxy-cis-myristol-7-eoyl-CoA + Medium-chain length Polyhydroxyalkanoate growing. | cytosol | - | - | -
PHAPC60 | (R)-Hydroxyhexanoyl-CoA + Medium-chain length Polyhydroxyalkanoate growing. → CoA + C6:0-Medium-chain length Polyhydroxyalkanoate | cytosol | - | WP_066921863.1 | -
DPHAPC60 | CoA + C6:0-Medium-chain length Polyhydroxyalkanoate → (R)-Hydroxyhexanoyl-CoA + Medium-chain length Polyhydroxyalkanoate growing. | cytosol | - | - | -
RHACOAR60: 3R  3 Hydroxyacyl CoANADP oxidoreductase | 3-Oxohexanoyl-CoA + H+ + NADPH ⇌ NADP+ + (R)-Hydroxyhexanoyl-CoA | cytosol | 1.1.1.36 | WP_066920120.1 | -